Amino acids and related molecules in Nocardiopsis dassonvillei subsp dassonvillei DSM 43111
Subsystem of EMBL GEMs Nocardiopsis dassonvillei subsp dassonvillei DSM 43111, a genome-scale metabolic model of Nocardiopsis dassonvillei subsp dassonvillei DSM 43111. It holds 7 reactions and 5 genes.
The model file names no subsystems; reactions are grouped by the subsystem or pathway that their identifiers have in BiGG, VMH, KEGG or MetaCyc, so a group may be only a fragment of its pathway.

1. Arginase (ARGN_1), EC 3.5.3.1
   L-Arginine + H2O => Urea + L Ornithine  (cytosol)

2. Ornithine transaminase (ORNTA_1), EC 2.6.1.13
   2-Oxoglutarate + L Ornithine => L-Glutamate + L-Glutamate 5-semialdehyde  (cytosol)
   Genes: rocD [WP_013151663_1]

3. D alanyl aminopeptidase (DAAOP), EC 3.4.13.22
   D-Alanyl-D-alanine + H2O => 2 D-Alanine  (extracellular space)
   Genes: WP_013154225.1

4. Gamma glutamyltransferase (GGTAe2), EC 3.4.19, 3.4.19.13
   Reduced glutathione + H2O <=> Cys-Gly + L-Glutamate  (extracellular space)
   Genes: WP_013151628.1

5. Imidazolonepropionase (IZPN_1), EC 3.5.2, 3.5.2.7
   H2O + 4-Imidazolone-5-propanoate => N-Formimidoyl-L-glutamate  (cytosol)
   Genes: hutI [WP_013154014_1]

6. 5 deoxyribos 5 ylhomocysteinase (RHCYS), EC 4.4.1.21
   H2O + S-Ribosyl-L-homocysteine => L-Homocysteine + D-Ribose  (cytosol)

7. Tryptophanase  L cysteine (TRPAS1), EC 4.4.1.1, 4.4.1.28, 4.4.1.8
   L-Cysteine + H2O => H+ + Hydrogen sulfide + Ammonium + Pyruvate  (cytosol)
   Genes: WP_041552566.1

Genes: WP_013154225.1, WP_013151628.1, hutI, rocD, WP_041552566.1